Pathway: Ubiquinone and other terpenoid-quinone biosynthesis - Campylobacter bilis
KEGG pathway cbii00130
Organism: Campylobacter bilis (Prokaryotes > Bacteria > Campylobacterota > Campylobacter)
Genes are placed on KEGG's reference pathway by orthology. The organism may not use every step.
Only part of this genome's gene assignments is listed here.
Class: Metabolism > Metabolism of cofactors and vitamins

Ubiquinone (UQ), also called coenzyme Q, and plastoquinone (PQ) are electron carriers in oxidative phosphorylation and photosynthesis, respectively. The quinoid nucleus of ubiquinone is derived from the shikimate pathway; 4-hydroxybenzoate is directly formed from chorismate in bacteria, while it can be formed from either chorismate or tyrosine in yeast. The following biosynthesis of terpenoid moiety involves reactions of prenylation, decarboxylation, and three hydroxylations alternating with three methylations. The order of these reactions are somewhat different between bacteria and yeast. Phylloquinone (vitamin K1), menaquinone (vitamin K2), and tocopherol (vitamin E) are fat-soluble vitamins. Phylloquinone is a compound present in all photosynthetic plants serving as a cofactor for photosystem I-mediated electron transport. Menaquinone is an obligatory component of the electron-transfer pathway in bacteria.

## Menaquinone biosynthesis, modified futalosine pathway (module M00931, partly present)
(1) Chorismate => 3-[(1-Carboxyvinyl)oxy]benzoate. Chorismate <=> 3-[(1-Carboxyvinyl)oxy]benzoate + H2O (R10666, EC 4.2.1.151). Catalysed by chorismate dehydratase: ACEN41_05610.
(2) 3-[(1-Carboxyvinyl)oxy]benzoate => 6-Amino-6-deoxyfutalosine. S-Adenosyl-L-methionine + 3-[(1-Carboxyvinyl)oxy]benzoate + H2O <=> 6-Amino-6-deoxyfutalosine + L-Methionine + HCO3- (R10667, EC 2.5.1.120). Catalysed by aminodeoxyfutalosine synthase: mqnE (ACEN41_05885).
(3) 6-Amino-6-deoxyfutalosine => Dehypoxanthine futalosine. Reaction R10668.
(4) Dehypoxanthine futalosine => Cyclic dehypoxanthine futalosine. Reaction R08588.
(5) Cyclic dehypoxanthine futalosine => 1,4-Dihydroxy-6-naphthoate. Cyclic dehypoxanthine futalosine <=> 1,4-Dihydroxy-6-naphthoate + Glycerone (R08589, EC 4.1.99.29). Catalysed by 5,8-dihydroxy-2-naphthoate synthase: ACEN41_07250.

## Further reactions
4-Hydroxybenzoate + all-trans-Polyprenyl diphosphate => 4-Hydroxy-3-polyprenylbenzoate. all-trans-Polyprenyl diphosphate + 4-Hydroxybenzoate <=> 4-Hydroxy-3-polyprenylbenzoate + Diphosphate (R05000, EC 2.5.1.39). Catalysed by 4-hydroxybenzoate polyprenyltransferase: mqnP (ACEN41_00550).
4-Hydroxy-3-polyprenylbenzoate => 2-Polyprenylphenol. 2-Polyprenylphenol + CO2 <=> 4-Hydroxy-3-polyprenylbenzoate (R04985, EC 4.1.1.98). Catalysed by flavin prenyltransferase: ACEN41_03270.
